Organism: Actinidia chinensis

Inferred computationally, by protein orthology, from the curated rice pathway; names of forms and residue numbers follow that pathway's proteins.

Steps, following the curated links (steps without a link are placed after those that make their inputs):

Reaction 1: 4,4-dimethyl-5alpha-cholesta-8,24-dien-3-beta-ol+NAD(P)H+O2->4alpha-hydroxymethyl-4beta-methyl-5alpha-cholesta-8,24-dien-3beta-ol+NAD(P)++H2O
Reaction: 4,4-dimethyl-5alpha-cholesta-8,24-dien-3-beta-ol + NAD(P)H + O2 => 4alpha-hydroxymethyl-4beta-methyl-5alpha-cholesta-8,24-dien-3beta-ol + NAD(P)+ + H2O
Compartment: cytosol
Where:
  NAD(P)H = any of NADH, NADPH
  NAD(P)+ = any of NAD+, NADP+
Followed by: step 2

Reaction 2: 4alpha-hydroxymethyl-4beta-methyl-5alpha-cholesta-8,24-dien-3beta-ol+NAD(P)H+O2->4alpha-formyl-4beta-methyl-5alpha-cholesta-8,24-dien-3beta-ol+NAD(P)++H2O
Reaction: 4alpha-hydroxymethyl-4beta-methyl-5alpha-cholesta-8,24-dien-3beta-ol + O2 + NAD(P)H => 4alpha-formyl-4beta-methyl-5alpha-cholesta-8,24-dien-3beta-ol + NAD(P)+ + 2 H2O
Compartment: cytosol
Followed by: step 3

Reaction 3: 4alpha-formyl-4beta-methyl-5alpha-cholesta-8,24-dien-3beta-ol+NAD(P)H+O2->4alpha-carboxy-4beta-methyl-5alpha-cholesta-8,24-dien-3beta-ol+NAD(P)++H2O
Reaction: 4alpha-formyl-4beta-methyl-5alpha-cholesta-8,24-dien-3beta-ol + NAD(P)H + O2 => 4alpha-carboxy-4beta-methyl-5alpha-cholesta-8,24-dien-3beta-ol + NAD(P)+ + H2O
Compartment: cytosol
Enzyme or catalyst: Homologues of fatty acid hydroxylase (LOC_OS11G48020.1), C-4 methylsterol oxidase activity (EC 1.14.18.9)
Where:
  Homologues of fatty acid hydroxylase (LOC_OS11G48020.1) = any of CEY00_Acc25840, CEY00_Acc14846

Reaction 4: 4-alpha-methyl zymosterol+NAD(P)H+O2->4alpha-hydroxymethyl-5alpha-cholesta-8,24-dien-3beta-ol+NAD(P)++H2O
Reaction: 4-alpha-methyl zymosterol + NAD(P)H + O2 => 4alpha-hydroxymethyl-5alpha-cholesta-8,24-dien-3beta-ol + NAD(P)+ + H2O
Compartment: cytosol
Followed by: step 5

Reaction 5: 4alpha-hydroxymethyl-5alpha-cholesta-8,24-dien-3beta-ol+NAD(P)H+O2->4alpha-formyl-5alpha-cholesta-8,24-dien-3beta-ol+NAD(P)++H2O
Reaction: 4alpha-hydroxymethyl-5alpha-cholesta-8,24-dien-3beta-ol + NAD(P)H + O2 => 4alpha-formyl-5alpha-cholesta-8,24-dien-3beta-ol + NAD(P)+ + 2 H2O
Compartment: cytosol
Followed by: step 6

Reaction 6: 4alpha-formyl-5alpha-cholesta-8,24-dien-3beta-ol+NAD(P)H+O2->4alpha-carboxy-5alpha-cholesta-8,24-dien-3beta-ol+NAD(P)++H2O
Reaction: 4alpha-formyl-5alpha-cholesta-8,24-dien-3beta-ol + NAD(P)H + O2 => 4alpha-carboxy-5alpha-cholesta-8,24-dien-3beta-ol + NAD(P)+ + H2O
Compartment: cytosol

Reaction 7: Farnesyl-diphosphate farnesyltransferase
Reaction: FAPP => PPi + PSQPP
Compartment: cytosol
Enzyme or catalyst: Homologues of squalene synthetase (LOC_OS07G10130.1), obsolete farnesyl-diphosphate farnesyltransferase activity (EC 2.5.1.21)
Where:
  FAPP = 2-trans,6-trans-farnesyl diphosphate(3-)
  PSQPP = presqualene diphosphate
  Homologues of squalene synthetase (LOC_OS07G10130.1) = any of CEY00_Acc11136, CEY00_Acc07297
Followed by: step 8

Reaction 8: presqualene diphosphate+NAD(P)H->squalene+NAD(P)++diphosphate
Reaction: PSQPP + NAD(P)H => SQNE + NAD(P)+ + PPi
Compartment: cytosol
Enzyme or catalyst: Homologues of squalene synthetase (LOC_OS07G10130.1), obsolete farnesyl-diphosphate farnesyltransferase activity (EC 2.5.1.21)
Where:
  SQNE = squalene

Reaction 9: zymosterol->5alpha-cholesta-7,24-dien-3beta-ol
Reaction: ZSOL => 5alpha-cholesta-7,24-dien-3beta-ol
Compartment: cytosol
Enzyme or catalyst: CEY00_Acc33592, cholestenol delta-isomerase activity (EC 5.3.3.5)
Where:
  ZSOL = zymosterol

Members (5): CEY00_Acc07297, CEY00_Acc11136, CEY00_Acc14846, CEY00_Acc25840, CEY00_Acc33592

Name of the pathway: Cholesterol biosynthesis III (via desmosterol)
Plant Reactome R-ACH-1119439; GO: obsolete cholesterol biosynthetic process via desmosterol (GO:0033489)

Parent pathway: Fatty acid and lipid metabolism